Organism: Rattus norvegicus (translated from human by orthology)

Regulation collected from pathway and interaction resources:
Dkk1 inhibits [this gene product] [ACSN, CellChatDB-cofactors; PMID 11448771, 17804805, 22807036]
Signalling regulators without a cited paper, each inhibits [this gene product]: A0A8J8XL70, A6HVT2, A6IW64, D3ZDG4, Igfbp4, Notum, Sost, Sostdc1 [CellChatDB-cofactors]; A6IW39, A6JHB1, Cer1, Sfrp2, Sfrp4, Wif1 [CellChatDB-cofactors, Wang]; Frzb [CellChatDB-cofactors, CellPhoneDB]
Signalling regulators without a cited paper, each activates [this gene product]: A6HQV2, A6K9B6, Gli2 [Wang]; A6IS66, Rspo2, Rspo3, Rspo4 [CellChatDB-cofactors]; Porcn [CellChatDB-cofactors, Wang]

Target: A6JVW3
Identifier: A6JVW3